Mycolic acid biosynthesis in Mycobacterium parascrofulaceum ATCC BAA-614

Class: Lipid metabolism. Proteins placed by automatic annotation (unreviewed entries).

Member: enoyl-[acyl-carrier-protein] reductase (NADH) (EC 1.3.1.9). Genes: inhA (HMPREF0591_5672, D5PHM8)
  a 2,3-saturated acyl-[ACP] + NAD(+) = a (2E)-enoyl-[ACP] + NADH + H(+) [RHEA:10240]
  a 2,3-saturated acyl-CoA + NAD(+) = a (2E)-enoyl-CoA + NADH + H(+) [RHEA:18177]
Other members. Genes: fabF2 (HMPREF0591_0819, D5P3S5), kasA (HMPREF0591_2022, D5P778), kasB (HMPREF0591_2023, D5P779), fabF (HMPREF0591_5391, D5PGU7)
